Glutathione biosynthesis in Stappia indica

Class: Sulfur metabolism. Proteins placed by automatic annotation (unreviewed entries).

Sub-pathway: glutathione from L-cysteine and L-glutamate
Step 2 of 2: glutathione synthase (EC 6.3.2.3). Genes: gshB (SAMN05421512_103413, A0A285S722)
  gamma-L-glutamyl-L-cysteine + glycine + ATP = glutathione + ADP + phosphate + H(+) [RHEA:13557]
